MapMan bin: External stimuli response > light
Species: Ostreococcus lucimarinus
Database: MapMan bin assignment (Mercator4 X4, Ensembl Plants 39)
Identifier: 26.1
Parent bin: External stimuli response
Child terms with annotated genes: External stimuli response > light > UV-A/blue light (1); External stimuli response > light > UV-B light (1)

External stimuli response > light > UV-A/blue light (1):
- OSTLU_40751 (hypothetical protein)

External stimuli response > light > UV-B light (1):
OSTLU_29020
